EMBL GEMs Desulfuromusa kysingii DSM 7343: Pentose phosphate pathway
Organism: Desulfuromusa kysingii DSM 7343
5 reactions and 4 genes.
The model file names no subsystems; reactions are grouped by the subsystem or pathway that their identifiers have in BiGG, VMH, KEGG or MetaCyc, so a group may be only a fragment of its pathway.

1. Ribose-5-phosphate isomerase (RPI), EC 5.3.1.6
   Alpha-D-Ribose 5-phosphate ⇌ D-Ribulose 5-phosphate  (cytosol)
   Genes: WP_092349907.1

2. Ribulose 5-phosphate 3-epimerase (RPE), EC 5.1.3.1
   D-Ribulose 5-phosphate ⇌ D-Xylulose 5-phosphate  (cytosol)
   Genes: WP_092343984.1

3. Transketolase (TKT1), EC 2.2.1.1
   Alpha-D-Ribose 5-phosphate + D-Xylulose 5-phosphate ⇌ Glyceraldehyde 3-phosphate + Sedoheptulose 7-phosphate  (cytosol)
   Genes: WP_092344054.1

4. Transaldolase (TALA), EC 2.2.1.2
   Glyceraldehyde 3-phosphate + Sedoheptulose 7-phosphate ⇌ D-Erythrose 4-phosphate + D-Fructose 6-phosphate  (cytosol)
   Genes: WP_092343952.1

5. Transketolase (TKT2), EC 2.2.1.1
   D-Erythrose 4-phosphate + D-Xylulose 5-phosphate ⇌ D-Fructose 6-phosphate + Glyceraldehyde 3-phosphate  (cytosol)
   Genes: WP_092344054.1

Genes: WP_092343984.1, WP_092349907.1, WP_092343952.1, WP_092344054.1